Phospholipid metabolism in Knoellia sinensis KCTC 19936

Class: Lipid metabolism. Proteins placed by automatic annotation (unreviewed entries).

Member: acyl phosphate:glycerol-3-phosphate acyltransferase (EC 2.3.1.275). Genes: plsY (N802_09835, A0A0A0J0A0)
  an acyl phosphate + sn-glycerol 3-phosphate = a 1-acyl-sn-glycero-3-phosphate + phosphate [RHEA:34075]
Other members. Genes: N802_15060 (A0A0A0JBF8), N802_00915 (A0A0A0JF47)
